IMP biosynthesis via de novo pathway in Leptolyngbya boryana NIES-2135

Class: Purine metabolism. Proteins placed by automatic annotation (unreviewed entries).

Sub-pathway: IMP from 5-formamido-1-(5-phospho-D-ribosyl)imidazole-4-carboxamide
Step 1 of 1: IMP cyclohydrolase (EC 3.5.4.10); phosphoribosylaminoimidazolecarboxamide formyltransferase (EC 2.1.2.3). Genes: purH (NIES2135_28220, A0A1Z4JGU9)
  IMP + H2O = 5-formamido-1-(5-phospho-D-ribosyl)imidazole-4-carboxamide [RHEA:18445]
  (6R)-10-formyltetrahydrofolate + 5-amino-1-(5-phospho-beta-D-ribosyl)imidazole-4-carboxamide = 5-formamido-1-(5-phospho-D-ribosyl)imidazole-4-carboxamide + (6S)-5,6,7,8-tetrahydrofolate [RHEA:22192]

Sub-pathway: N(1)-(5-phospho-D-ribosyl)glycinamide from 5-phospho-alpha-D-ribose 1-diphosphate
Step 1 of 2: amidophosphoribosyltransferase (EC 2.4.2.14). Genes: purF (NIES2135_47530, A0A1Z4JMB3)
  5-phospho-beta-D-ribosylamine + L-glutamate + diphosphate = 5-phospho-alpha-D-ribose 1-diphosphate + L-glutamine + H2O [RHEA:14905]
Step 2 of 2: phosphoribosylamine--glycine ligase (EC 6.3.4.13). Genes: purD (NIES2135_42140, A0A1Z4JKR5)
  5-phospho-beta-D-ribosylamine + glycine + ATP = N(1)-(5-phospho-beta-D-ribosyl)glycinamide + ADP + phosphate + H(+) [RHEA:17453]

Sub-pathway: N(2)-formyl-N(1)-(5-phospho-D-ribosyl)glycinamide from N(1)-(5-phospho-D-ribosyl)glycinamide (10-formyl THF route)
Step 1 of 1: phosphoribosylglycinamide formyltransferase 1 (EC 2.1.2.2). Genes: purN (NIES2135_24470, A0A1Z4JG44)
  N(1)-(5-phospho-beta-D-ribosyl)glycinamide + (6R)-10-formyltetrahydrofolate = N(2)-formyl-N(1)-(5-phospho-beta-D-ribosyl)glycinamide + (6S)-5,6,7,8-tetrahydrofolate + H(+) [RHEA:15053]

Sub-pathway: N(2)-formyl-N(1)-(5-phospho-D-ribosyl)glycinamide from N(1)-(5-phospho-D-ribosyl)glycinamide (formate route)
Step 1 of 1: phosphoribosylglycinamide formyltransferase 2 (EC 6.3.1.21). Genes: purT (NIES2135_37390, A0A1Z4JJV9)
  N(1)-(5-phospho-beta-D-ribosyl)glycinamide + formate + ATP = N(2)-formyl-N(1)-(5-phospho-beta-D-ribosyl)glycinamide + ADP + phosphate + H(+) [RHEA:24829]

Sub-pathway: 5-amino-1-(5-phospho-D-ribosyl)imidazole from N(2)-formyl-N(1)-(5-phospho-D-ribosyl)glycinamide
Step 1 of 2: phosphoribosylformylglycinamidine synthase (EC 6.3.5.3). Genes: purL (NIES2135_47540, A0A1Z4JML4), purS (NIES2135_52470, A0A1Z4JNS5)
  N(2)-formyl-N(1)-(5-phospho-beta-D-ribosyl)glycinamide + L-glutamine + ATP + H2O = 2-formamido-N(1)-(5-O-phospho-beta-D-ribosyl)acetamidine + L-glutamate + ADP + phosphate + H(+) [RHEA:17129]
Step 1 of 2: phosphoribosylformylglycinamidine synthase (EC 6.3.5.3); glutaminase (EC 3.5.1.2). Genes: purQ (NIES2135_52460, A0A1Z4JNY7)
  N(2)-formyl-N(1)-(5-phospho-beta-D-ribosyl)glycinamide + L-glutamine + ATP + H2O = 2-formamido-N(1)-(5-O-phospho-beta-D-ribosyl)acetamidine + L-glutamate + ADP + phosphate + H(+) [RHEA:17129]
  L-glutamine + H2O = L-glutamate + NH4(+) [RHEA:15889]
Step 2 of 2: phosphoribosylformylglycinamidine cyclo-ligase (EC 6.3.3.1). Genes: purM (NIES2135_16580, A0A1Z4JDQ4)
  2-formamido-N(1)-(5-O-phospho-beta-D-ribosyl)acetamidine + ATP = 5-amino-1-(5-phospho-beta-D-ribosyl)imidazole + ADP + phosphate + H(+) [RHEA:23032]

Sub-pathway: 5-amino-1-(5-phospho-D-ribosyl)imidazole-4-carboxylate from 5-amino-1-(5-phospho-D-ribosyl)imidazole (N5-CAIR route)
Step 1 of 2: 5-(carboxyamino)imidazole ribonucleotide synthase (EC 6.3.4.18). Genes: purK (NIES2135_27600, A0A1Z4JGZ4)
  5-amino-1-(5-phospho-beta-D-ribosyl)imidazole + hydrogencarbonate + ATP = 5-carboxyamino-1-(5-phospho-D-ribosyl)imidazole + ADP + phosphate + 2 H(+) [RHEA:19317]
Step 2 of 2: 5-(carboxyamino)imidazole ribonucleotide mutase (EC 5.4.99.18). Genes: purE (NIES2135_17540, A0A1Z4JDR4)
  5-carboxyamino-1-(5-phospho-D-ribosyl)imidazole + H(+) = 5-amino-1-(5-phospho-D-ribosyl)imidazole-4-carboxylate [RHEA:13193]

Sub-pathway: 5-amino-1-(5-phospho-D-ribosyl)imidazole-4-carboxamide from 5-amino-1-(5-phospho-D-ribosyl)imidazole-4-carboxylate
Step 1 of 2: phosphoribosylaminoimidazolesuccinocarboxamide synthase (EC 6.3.2.6). Genes: purC (NIES2135_54640, A0A1Z4JPA2)
  5-amino-1-(5-phospho-D-ribosyl)imidazole-4-carboxylate + L-aspartate + ATP = (2S)-2-[5-amino-1-(5-phospho-beta-D-ribosyl)imidazole-4-carboxamido]succinate + ADP + phosphate + 2 H(+) [RHEA:22628]
Step 2 of 2: adenylosuccinate lyase (EC 4.3.2.2). Genes: NIES2135_32610 (A0A1Z4JIB8)
  N(6)-(1,2-dicarboxyethyl)-AMP = fumarate + AMP [RHEA:16853]
  (2S)-2-[5-amino-1-(5-phospho-beta-D-ribosyl)imidazole-4-carboxamido]succinate = 5-amino-1-(5-phospho-beta-D-ribosyl)imidazole-4-carboxamide + fumarate [RHEA:23920]

Sub-pathway: formate from 10-formyl-5,6,7,8-tetrahydrofolate
Step 1 of 1: formyltetrahydrofolate deformylase (EC 3.5.1.10). Genes: purU (NIES2135_22120, A0A1Z4JF51)
  (6R)-10-formyltetrahydrofolate + H2O = (6S)-5,6,7,8-tetrahydrofolate + formate + H(+) [RHEA:19833]
